Organism: Prunus mume
Source: PlantRegMap
Method: promoter scan with the factor's binding motif, no further support

Genes with the motif in their promoter (752):
LOC103329488, LOC103324772, LOC103330307, LOC103328634, LOC107881195, LOC103342977, LOC103321445, LOC103326661, LOC103322791, LOC103328203, LOC103327421, LOC103325194, LOC103327993, LOC103324253, LOC103326442, LOC103338575, LOC103342144, LOC103326610, LOC103335524, LOC103343809, LOC103328252, LOC103332508, LOC103319337, LOC103338838, LOC103329180,
LOC103327433, LOC103340759, LOC103328243, LOC107881564, LOC103320322, LOC103323940, LOC103321447, LOC103322905, LOC103320163, LOC103334359, LOC103321603, LOC103333650, LOC103338205, LOC103333403, LOC103319906, LOC103327920, LOC103342758, LOC103338563, LOC103331105, LOC103324897, LOC103344680, LOC103338369, LOC103319835, LOC103322872, LOC103322029,
LOC103340383, LOC103338399, LOC103335955, LOC103321246, LOC103321545, LOC103341882, LOC103327254, LOC103335454, LOC103335175, LOC103341659, LOC103339670, LOC103338925, LOC103342116, LOC103321162, LOC103330890, LOC103344702, LOC103320563, LOC103334613, LOC103323399, LOC103323689, LOC103320502, LOC103327672, LOC103335585, LOC103330506, LOC103340307,
LOC103323848, LOC103318693, LOC103331626, LOC103336116, LOC103320299, LOC103332664, LOC103337938, LOC103342362, LOC107880119, LOC103333625, LOC103325409, LOC103338912, LOC103320382, LOC103333338, LOC107881964, LOC103320936, LOC107880973, LOC103323677, LOC103325188, LOC103330445, LOC103333222, LOC103319901, LOC103341031, LOC103332643, LOC103342431,
LOC103326300, LOC103325731, LOC103338018, LOC103340822, LOC103325754, LOC103337223, LOC103337522, LOC103323102, LOC103328304, LOC103323099, LOC103342999, LOC103323302, LOC103335365, LOC103339633, LOC103331427, LOC103326230, LOC103333194, LOC103332431, LOC107881617, LOC107880559, LOC103323478, LOC103341988, LOC103319714, LOC103320915, LOC103336223,
LOC103327972, LOC103342959, LOC103340843, LOC103324300, LOC103333313, LOC103328547, LOC103339036, LOC103342672, LOC103341359, LOC103327161, LOC103326074, LOC103336452, LOC103343168, LOC103330216, LOC107880946, LOC103322677, LOC103322327, LOC103327434, LOC103334087, LOC103320138, LOC103339396, LOC103342512, LOC103321307, LOC107881921, LOC103339196,
LOC103323466, LOC103318861, LOC107880151, LOC103328655, TRNAS-GCU, LOC103336757, LOC103327712, LOC103336946, LOC107881576, LOC103335637, LOC107881174, LOC103324074, LOC103342145, LOC103319289, LOC103322507, LOC103343653, LOC103338291, LOC103332596, LOC103339592, TRNAP-AGG, LOC103331928, LOC103337523, LOC103339249, LOC103327192, LOC103332847,
LOC103340760, LOC103319552, LOC103325523, LOC103344235, LOC103322199, LOC103320746, LOC103332039, LOC107881154, LOC103343799, LOC103321867, LOC103339103, LOC103337517, LOC103337761, LOC103321802, LOC103338328, LOC103339541, LOC103325309, LOC103324907, LOC103333476, LOC103337629, LOC103336480, LOC103341527, LOC103325721, LOC103334510, LOC103324976,
LOC103320521, LOC103323147, LOC107880529, TRNAV-CAC, LOC103344518, LOC103323351, LOC103336498, LOC103322996, LOC103335563, LOC103330912, LOC103337364, LOC103336805, LOC103341080, LOC103323720, LOC103331624, LOC103330407, LOC103335763, LOC103327482, LOC103335117, LOC103322351, LOC103319302, LOC103323707, LOC103338950, LOC103333042, LOC103334828,
LOC107880505, LOC103326833, LOC103326028, LOC103332400, LOC103326019, LOC103325441, LOC103331911, LOC103337541, LOC103326990, LOC103329259, LOC103325257, LOC103320506, LOC103342837, LOC107881714, LOC103332361, LOC103335038, LOC103335029, LOC103322185, LOC103321759, LOC103344600, LOC103332642, LOC103335552, TRNAS-AGA, LOC103319643, LOC103335181,
LOC103324429, LOC103329523, LOC103325743, LOC103323661, LOC103340844, LOC103328392, LOC103332743, LOC103328874, LOC103319991, LOC103325229, LOC103341769, LOC103329786, LOC103342951, LOC103337631, LOC103325171, LOC103338352, LOC103336587, LOC103330001, LOC103323629, LOC103336348, LOC103325369, LOC107881424, LOC103342265, LOC103342669, LOC103343092,
LOC103334719, LOC103339128, LOC103343230, LOC103344505, LOC103339740, LOC103344189, LOC103331382, LOC103322481, LOC103322516, LOC103343943, LOC103335315, LOC103326644, LOC103342788, LOC103336785, LOC103326586, LOC103339197, LOC103332579, LOC103329607, LOC103326634, LOC103335317, LOC103332850, LOC103321267, LOC103325278, LOC103319453, LOC103339543,
LOC103340348, LOC103323676, LOC103324288, LOC103323990, LOC103335389, LOC103335282, LOC103338093, LOC103329497, LOC103341303, LOC103344256, LOC103329184, LOC103323131, LOC103339478, LOC103337767, LOC103321182, LOC103329785, LOC103341166, LOC103319923, LOC103336903, LOC103334532, LOC103327406, LOC103336722, LOC103332609, LOC103330606, LOC103322901,
LOC107880787, LOC103329666, LOC103340820, LOC103330760, LOC103323109, LOC107880260, LOC103324242, LOC103328924, LOC103336438, LOC103338957, LOC103336078, LOC103343771, LOC103339826, LOC103328327, LOC103341706, LOC103335375, LOC103329028, LOC103328029, LOC103323847, LOC103330522, LOC103326992, LOC103335418, LOC103318992, LOC103334667, LOC103328102,
LOC103330457, LOC103324251, LOC103318842, LOC103341567, LOC103332168, LOC103327293, LOC103336551, LOC103319369, LOC103321017, LOC103337747, LOC103320647, LOC103337990, LOC103328962, LOC103324980, LOC103333943, LOC103340038, LOC103322077, LOC103324418, TRNAK-UUU, LOC103336364, LOC103329718, LOC103325562, LOC103337311, LOC103328803, LOC103322455,
LOC103328504, LOC103324954, LOC103333437, LOC103337486, LOC103323166, LOC103334126, LOC103327572, LOC103332103, LOC103325063, LOC103326539, LOC103343527, LOC103342231, LOC103342814, LOC103321398, LOC103341730, LOC103344446, LOC107881857, LOC103318679, LOC107881120, LOC103331713, LOC103324132, LOC103344392, LOC103331953, LOC103339318, LOC103319822,
TRNAR-CCU, LOC103320515, LOC103323021, LOC103329458, LOC103319959, LOC103322870, LOC103338668, LOC103331717, LOC103321029, LOC103323671, LOC103330070, LOC103327418, LOC103330005, LOC103341830, LOC103324051, TRNAG-GCC, LOC103338353, LOC103342120, LOC103340095, LOC103341477, LOC103338394, LOC103325323, LOC103326686, LOC103330981, LOC103324356,
LOC103331522, LOC103320319, LOC103318909, LOC103328087, LOC103318741, LOC103334155, LOC103324010, LOC103322806, LOC103335771, LOC103333743, LOC103328483, LOC103334866, LOC103319730, LOC103337550, LOC103336976, LOC103325813, LOC103323625, LOC103336748, LOC103332870, LOC103330595, LOC103342450, LOC103340050, LOC103326073, LOC103343592, LOC103331555,
LOC103321249, LOC103329739, LOC103344152, LOC103323805, LOC103339901, LOC103325150, LOC107880100, LOC103334633, LOC103336569, LOC103328272, LOC103329393, LOC103341783, LOC103322240, LOC103342325, LOC103336447, LOC103323821, LOC103344596, LOC107881743, LOC103321888, LOC103330093, LOC107882012, LOC103319164, LOC107880075, LOC103344327, LOC103329020,
LOC103335405, LOC103343100, LOC103338977, LOC103340932, LOC103321504, LOC103334274, LOC103334712, LOC103331198, LOC103343801, LOC103325329, LOC103322241, LOC103331625, LOC103324927, LOC103322953, LOC103330629, LOC103334281, LOC103340805, LOC103336646, LOC103326155, LOC103320317, LOC103330144, LOC103336766, LOC103338256, LOC103319225, LOC103325915,
LOC103335483, LOC103318709, LOC103339470, LOC103334507, LOC103338254, LOC107881013, LOC103325795, LOC103321775, LOC103341883, LOC103325508, LOC103325142, LOC103320640, LOC103326264, LOC103326437, LOC103322350, LOC103335417, LOC103328773, LOC103332488, LOC103331454, LOC103327099, LOC103331981, LOC107880527, LOC103323955, LOC103324547, LOC107880644,
LOC103330572, LOC103334642, LOC103336458, LOC103342419, LOC103329845, LOC103344214, LOC103332635, LOC107881720, LOC103326742, LOC103323483, LOC103321109, TRNAE-UUC, LOC103328444, LOC107880283, LOC103321318, LOC103338566, LOC103332459, LOC103341776, LOC103323622, LOC103329751, LOC103332524, LOC103335332, LOC103336557, LOC103330037, LOC103338380,
LOC103331602, LOC103338048, LOC103322450, LOC103323914, LOC103340021, LOC103334746, LOC103334875, LOC103343619, LOC103337858, LOC103328222, LOC103332265, LOC103335212, LOC103331681, LOC103328993, LOC103332133, LOC103339148, LOC103331711, LOC103336123, LOC103336435, LOC103327942, LOC103339115, LOC103328870, LOC103338347, LOC103332423, LOC103326197,
LOC103328346, LOC107881199, LOC103322115, LOC103329853, LOC103319339, LOC103322055, LOC103340621, LOC103334819, LOC103322398, LOC103325333, LOC103321031, LOC103325243, LOC103338381, LOC103335294, LOC103319848, LOC103341252, LOC103329794, LOC103331850, LOC103341526, LOC103330074, LOC103328405, LOC103327818, LOC103332232, LOC103342570, LOC103342601,
LOC103340297, LOC103321153, LOC103328407, LOC103329931, LOC103338318, LOC103325995, LOC103335749, LOC103325680, LOC103322525, LOC103335715, LOC103340832, LOC103318929, LOC103323623, LOC103341475, LOC103321326, LOC103333246, LOC107880362, LOC103320853, LOC103329849, LOC103325735, LOC103318795, LOC103327377, LOC103325741, LOC103328114, LOC107881457,
LOC103336921, LOC107881406, LOC103324858, LOC103326754, LOC103341349, LOC103342352, LOC103322730, LOC103322238, LOC103328484, LOC103327795, LOC103320444, LOC103327108, LOC103329762, LOC103323360, LOC103325947, LOC103325151, LOC103336218, LOC103328850, LOC103328876, LOC103335395, LOC103327087, LOC103336360, LOC103320975, LOC103335382, LOC103328577,
LOC103331847, LOC103333842, LOC103324933, LOC103329075, LOC103321154, LOC103322078, LOC103329708, LOC103330189, LOC103327396, LOC103318639, LOC103341854, LOC107881207, LOC103331793, LOC103338719, LOC103331385, LOC103343104, LOC103331853, LOC103321961, LOC103325248, LOC103341423, LOC103319836, LOC103327605, LOC107880489, LOC103327886, LOC103337863,
LOC103344492, LOC103330290, LOC103343887, LOC103343877, LOC103341593, LOC103320814, LOC103332366, LOC103339173, LOC103338509, LOC103324813, LOC103338350, LOC103321554, LOC103331285, LOC103321517, LOC103338121, LOC103335847, LOC103336231, LOC103339569, LOC103341244, LOC103328751, LOC107880400, LOC103340387, LOC103333949, LOC103327951, LOC103325055,
LOC103323989, LOC103339722, LOC103323559, LOC103325841, LOC103335295, LOC103323988, LOC103324287, LOC103330705, LOC103335363, LOC103319628, LOC103323570, LOC103326436, LOC103318831, LOC103332857, LOC103326371, LOC103339944, LOC103337994, LOC103334859, LOC103321466, LOC103323844, LOC103343660, LOC103324401, LOC103334227, LOC103337300, LOC103325234,
LOC103330663, LOC103318903, LOC103323350, LOC103337050, LOC103331993, LOC103322175, LOC103330597, LOC103339932, LOC103327731, LOC103332187, LOC103322098, LOC103320725, LOC103326184, LOC103328387, LOC103344574, LOC103336076, LOC103325948, LOC103341469, LOC103321612, LOC103340904, LOC103324437, LOC103343488, LOC103322582, LOC103339202, LOC103322657,
LOC103324935, LOC103337372

Regulon: LOC103343354 targets
